Organism: Amborella trichopoda
Source: AmborellaCyc enzyme list, placed on PMN pathways by enzyme name (computationally predicted pathway/genome database)

Reactions in order:
1. a homogalacturonan + UDP-α-D-galacturonate => a homogalacturonan + UDP (EC 2.4.1.43)
   enzyme: UDP-D-galacturonate:1,4-a-poly-D-galacturonate 4-a-D-galacturonosyltransferase, encoded by V1.0_SCAFFOLD00059.140, V1.0_SCAFFOLD00115.11, V1.0_SCAFFOLD00025.141, V1.0_SCAFFOLD00077.234, V1.0_SCAFFOLD00001.189, V1.0_SCAFFOLD00110.21, V1.0_SCAFFOLD00007.25, V1.0_SCAFFOLD00147.8, V1.0_SCAFFOLD00007.26, V1.0_SCAFFOLD00007.310, V1.0_SCAFFOLD00068.107, V1.0_SCAFFOLD00057.95, V1.0_SCAFFOLD00032.94, V1.0_SCAFFOLD00135.64, V1.0_SCAFFOLD00002.504, V1.0_SCAFFOLD00047.75, V1.0_SCAFFOLD00061.102, V1.0_SCAFFOLD00003.402
2. S-adenosyl-L-methionine + a homogalacturonan => methyl-esterified homogalacturonan + S-adenosyl-L-homocysteine + H+ (EC 2.1.1)
   no enzyme is linked to this step in the database

Genes (18): V1.0_SCAFFOLD00059.140, V1.0_SCAFFOLD00115.11, V1.0_SCAFFOLD00025.141, V1.0_SCAFFOLD00077.234, V1.0_SCAFFOLD00001.189, V1.0_SCAFFOLD00110.21, V1.0_SCAFFOLD00007.25, V1.0_SCAFFOLD00147.8, V1.0_SCAFFOLD00007.26, V1.0_SCAFFOLD00007.310, V1.0_SCAFFOLD00068.107, V1.0_SCAFFOLD00057.95, V1.0_SCAFFOLD00032.94, V1.0_SCAFFOLD00135.64, V1.0_SCAFFOLD00002.504, V1.0_SCAFFOLD00047.75, V1.0_SCAFFOLD00061.102, V1.0_SCAFFOLD00003.402

This is the pathway homogalacturonan biosynthesis

Identifier: PWY-1061
Synonyms: pectin biosynthesis
Pathway class: Primary Cell Wall; Polysaccharide Biosynthesis
Linked pathways: UDP-α-D-galacturonate -> UDP-α-D-galacturonate biosynthesis II (from D-galacturonate) -> UDP-α-D-galacturonate biosynthesis I (from UDP-D-glucuronate)
Evidence in the reference record: experimental
References: PMID 11554482, 11553763, 10482684, 10805450, 15563616

Summary (from the reference record of this pathway):
Homogalacturonan (HGA) is a linear chain of 1,4-linked a-D-galacturonic acid residues in which some of the carboxyl groups are methyl esterified. HGA accounts for up to 60% of the pectin found in primary cell walls of all plants. To synthesize HGA, UDP-galacturonate is formed from UDP-glucuronate in the cytosol. UDP- galacturonate is then transported into the Golgi by a proposed UDP- galacturonate:UMP antiporter. The galacturonate residue is transferred onto a growing HGA chain. Some of the newly added galacturonate residues are methyl esterifed at the C-6 carboxyl group. Vesicles containing the newly synthesized HGA are targeted to and fuse with the plasmamembrane thereby releasing the HGA into the exocellular space for subsequent incorporation into the wall.
